AGORA2 Acidovorax caeni R 24608: Sulfur metabolism
Organism: Acidovorax caeni R 24608
5 reactions and 8 genes.

reaction | equation | compartment | EC | gene rule | PMID
SADT2: Sulfate adenyltransferase | ATP + GTP + H2O + sulfate → 5-adenylyl sulfate(2-) + GDP + phosphate + Diphosphate | cytosol | 2.7.7.4 | BN2503_RS05500 and BN2503_RS05505 | -
SULR: sulfite reductase (NADPH2) | 3 H2O + Hydrogen sulfide + 3 NADP+ ⇌ 5 H+ + 3 NADPH + Sulfite | cytosol | 1.8.2.2 | BN2503_RS05485 and BN2503_RS14735 | -
TFMO2: FMN-dependent monooxygenase taurine | Reduced FMN + O2 + Taurine → Aminoacetaldehyde + FMN + H2O + H+ + Sulfite | cytosol | - | BN2503_RS10050 | -
PAAMOR: AMP,sulfite:thioredoxin-disulfide oxidoreductase(adenosine-5-phosphosulfate-forming) | H2O + Phosphoadenosine phosphosulfate + Reduced thioredoxin → AMP + 2 H+ + phosphate + Sulfite + Oxidized thioredoxin | cytosol | 1.8.4.10 | BN2503_RS05495 and unknown gene | -
TRDRr: Thioredoxin reductase (EC 1.8.1.9) | H+ + NADPH + Oxidized thioredoxin ⇌ NADP+ + Reduced thioredoxin | cytosol | 1.8.1.9 | BN2503_RS05300 or BN2503_RS05515 | -